A KEGG organism pathway
Organism: Lawsonibacter asaccharolyticus (Prokaryotes > Bacteria > Clostridia > Lawsonibacter)
The steps and any description are KEGG's general ones. This genome's genes are matched to them by orthology.

## Reactions
  Riboflavin => FMN. ATP + Riboflavin <=> ADP + FMN (R00549, EC 2.7.1.26). Catalysed by riboflavin kinase / FMN adenylyltransferase: ribF (L9O85_11140).
  FMN => FAD. ATP + FMN <=> Diphosphate + FAD (R00161, EC 2.7.7.2). Catalysed by riboflavin kinase / FMN adenylyltransferase: ribF.
  Dimethylallyl diphosphate => Dimethylallyl phosphate. Dimethylallyl diphosphate + H2O <=> Dimethylallyl phosphate + Orthophosphate (R12896, EC 3.6.1.-). Catalysed by ADP-ribose diphosphatase: L9O85_12510.
  Prenol => Dimethylallyl phosphate. Prenol + ATP <=> Dimethylallyl phosphate + ADP (R12897, EC 2.7.1.-). Catalysed by hydroxyethylthiazole kinase: thiM (L9O85_10655).

Name of this pathway: Riboflavin metabolism - Lawsonibacter asaccharolyticus
KEGG pathway lasa00740
Class: Metabolism > Metabolism of cofactors and vitamins
